MapMan bin: Multi-process regulation > G-protein-dependent signalling
Species: Brassica oleracea
Database: MapMan bin assignment (PLAZA 5.0)
Identifier: 27.9
Parent bin: Multi-process regulation
Child terms with annotated genes: Multi-process regulation > G-protein-dependent signalling > G-protein coupled receptor (GPCR) (1); Multi-process regulation > G-protein-dependent signalling > heterotrimeric G-protein complex (16); Multi-process regulation > G-protein-dependent signalling > G-protein signalling regulator (RGS1) (2)

Multi-process regulation > G-protein-dependent signalling > G-protein coupled receptor (GPCR) (1):
BolC6t35406H

Multi-process regulation > G-protein-dependent signalling > heterotrimeric G-protein complex (16):
- BolC1t00419H
- BolC1t00426H
- BolC1t04075H
- BolC2t07055H
- BolC3t13641H
- BolC3t17553H
- BolC3t20866H
- BolC3t20872H
- BolC4t24518H
- BolC4t26846H
- BolC5t31850H
- BolC5t32680H
- BolC7t46486H
- BolC7t46489H
- BolC8t51398H
- BolC8t52298H

Multi-process regulation > G-protein-dependent signalling > G-protein signalling regulator (RGS1) (2):
BolC9t56067H, BolC7t44037H
